Metabolic network rhea_ALIF1 of Aliivibrio fischeri (strain ATCC 700601 / ES114) (Vibrio fischeri): one group of reactions.

- pyridoxal 5'-phosphate synthase: pyridoxal 5'-phosphate + H2O2 <=> pyridoxine 5'-phosphate + O2 [generic compartment 1]. Genes: pdxH
- pyridoxal 5'-phosphate synthase: pyridoxal 5'-phosphate + NH4(+) + H2O2 <=> pyridoxamine 5'-phosphate + O2 + H2O [generic compartment 1]. Genes: pdxH
- glycine dehydrogenase (aminomethyl-transferring): N(6)-[(R)-lipoyl]-L-lysyl-[glycine-cleavage complex H protein] + glycine <=> N(6)-[(R)-S(8)-aminomethyldihydrolipoyl]-L-lysyl-[glycine-cleavage complex H protein] + CO2 [generic compartment 1]. Genes: gcvP

Group: Oxidoreductases: acting on the CH-NH2 group of donors (EC 1.4)
